Galactose metabolism in Galerina marginata CBS 339.88

Class: Carbohydrate metabolism. Proteins placed by automatic annotation (unreviewed entries).

Member: galactokinase (EC 2.7.1.6). Genes: GALMADRAFT_247167 (A0A067SYI7)
  alpha-D-galactose + ATP = alpha-D-galactose 1-phosphate + ADP + H(+) [RHEA:13553]
Member: UDP-glucose--hexose-1-phosphate uridylyltransferase (EC 2.7.7.12). Genes: GALMADRAFT_60150 (A0A067TDX1)
  alpha-D-galactose 1-phosphate + UDP-alpha-D-glucose = alpha-D-glucose 1-phosphate + UDP-alpha-D-galactose [RHEA:13989]
